# Vesicle trafficking > endocytic trafficking > ESCRT-mediated sorting > VPS4-VTA1 ESCRT-disassembly complex

Organism: Medicago truncatula
Source: MapMan bin assignment (PLAZA 5.0)

Vesicle trafficking > endocytic trafficking > ESCRT-mediated sorting > VPS4-VTA1 ESCRT-disassembly complex > ATPase component VPS4/SKD1 (2):
- Medtr4g053350
- Medtr2g086160

Vesicle trafficking > endocytic trafficking > ESCRT-mediated sorting > VPS4-VTA1 ESCRT-disassembly complex > regulatory component VTA1 (1):
- Medtr5g093880

Identifier: 22.4.1.4
Parent bin: Vesicle trafficking > endocytic trafficking > ESCRT-mediated sorting
Child terms with annotated genes: Vesicle trafficking > endocytic trafficking > ESCRT-mediated sorting > VPS4-VTA1 ESCRT-disassembly complex > ATPase component VPS4/SKD1 (2); Vesicle trafficking > endocytic trafficking > ESCRT-mediated sorting > VPS4-VTA1 ESCRT-disassembly complex > regulatory component VTA1 (1)
